# Protein modification > ADP-ribosylation

Organism: Marchantia polymorpha
Source: MapMan bin assignment (MapMan store resource 538)

Protein modification > ADP-ribosylation > protein ADP-ribosyltransferase (PARP) (3):
mapoly0074s0022, mapoly0030s0138, mapoly0154s0015

Protein modification > ADP-ribosylation > poly(ADP-ribose) glycohydrolase (PARG) (1):
- mapoly0009s0113

Identifier: 18.5
Parent bin: Protein modification
Child terms with annotated genes: Protein modification > ADP-ribosylation > protein ADP-ribosyltransferase (PARP) (3); Protein modification > ADP-ribosylation > poly(ADP-ribose) glycohydrolase (PARG) (1)
